Organism: Vanilla planifolia
Source: MapMan bin assignment (PLAZA 5.0)

Genes assigned to this bin (1):
- HPP92_019401

MapMan bin: External stimuli response > drought > stomatal closure signalling > calcium sensor (CAS)
Identifier: 26.5.1.2
Parent bin: External stimuli response > drought > stomatal closure signalling
